Heme O biosynthesis in Sphingobium cupriresistens LL01

Class: Porphyrin-containing compound metabolism. Proteins placed by automatic annotation (unreviewed entries).

Sub-pathway: heme O from protoheme
Step 1 of 1: heme o synthase (EC 2.5.1.141). Genes: ctaB (V473_01140, A0A0J7XZ87)
  heme b + (2E,6E)-farnesyl diphosphate + H2O = Fe(II)-heme o + diphosphate [RHEA:28070]
